Carbohydrate-active enzymes of one genome, by CAZy family (locus or protein name [GenBank protein]).
Glycoside Hydrolases (GH) in 32 proteins; GlycosylTransferases (GT) in 24 proteins; Carbohydrate Esterases (CE) in 2 proteins; Carbohydrate-Binding Modules (CBM) in 4 proteins

GH1 (6): QU408_07100 [XUO66007.1]; QU408_03550 [XUO67264.1]; QU408_06170 [XUO65834.1]; QU408_02880 [XUO67137.1]; QU408_06185 [XUO65837.1]; QU408_06220 [XUO65844.1]
GH4 (1): QU408_08810 [XUO66323.1]
GH8 (2): QU408_00550 [XUO66737.1]; QU408_06025 [XUO65807.1]
GH13 (4): QU408_01480 [XUO66909.1]; QU408_03715 (GtfA) [XUO67294.1]; QU408_09740 [XUO66502.1]; QU408_08210 (GtfA) [XUO66210.1]
GH25 (4): QU408_07660 [XUO66114.1]; QU408_04985 [XUO67528.1]; QU408_10030 [XUO66555.1]; QU408_03925 [XUO67331.1]
GH31 (2): QU408_09430 [XUO66441.1]; QU408_00720 [XUO66770.1]
GH32 (2): QU408_02165 [XUO67036.1]; QU408_08220 [XUO66212.1]
GH36 (2): QU408_03710 [XUO67293.1]; QU408_03520 [XUO67258.1]
GH65 (1): QU408_09730 [XUO66500.1]
GH68 (1): QU408_08890 [XUO66339.1]
GH73 (2): QU408_08080 [XUO66190.1]; QU408_00980 [XUO66822.1]
GH170 (3): QU408_09955 [XUO66541.1]; QU408_08855 (fragment) [XUO66332.1]; QU408_02645 [XUO67589.1]
GT2 (7): QU408_00630 [XUO66752.1]; QU408_06030 [XUO65808.1]; QU408_06690 [XUO65935.1]; QU408_09045 [XUO66366.1]; QU408_00545 [XUO66736.1]; QU408_09055 [XUO66368.1]; QU408_06620 [XUO65922.1]
GT4 (3): QU408_02540 [XUO67079.1]; QU408_02545 [XUO67080.1]; QU408_08125 [XUO66197.1]
GT8 (4): QU408_00410 [XUO66713.1]; QU408_00420 [XUO66715.1]; QU408_01995 (fragment) [XUO67007.1]; QU408_00415 [XUO66714.1]
GT26 (1): QU408_08130 [XUO66198.1]
GT28 (1): QU408_06505 (MurG) [XUO65899.1]
GT32 (1): QU408_08095 [XUO66192.1]
GT51 (2): QU408_04855 [XUO67503.1]; QU408_02840 [XUO67129.1]
GT111 (1): QU408_09060 [XUO66369.1]
GT119 (2): QU408_06380 [XUO65875.1]; QU408_06865 [XUO65967.1]
GT131 (1): QU408_09040 [XUO66365.1]
GTnc (1): QU408_09050 [XUO66367.1]
CE7 (1): QU408_03525 [XUO67259.1]
CE9 (1): QU408_00725 (NagA) [XUO66771.1]
CBM34+GH13 (1): QU408_09735 [XUO66501.1]
CBM41+CBM48+GH13 (1): QU408_06855 (PulA) [XUO65966.1]
CBM50 (1): QU408_05550 [XUO65715.1]

Name of this entry: Lactobacillus crispatus VHProbi E04.